Regulon: LOC107419959 targets
Species: Ziziphus jujuba
Database: PlantRegMap
Product: ethylene-responsive transcription factor RAP2-1-like
Method: promoter scan with the factor's binding motif, no further support

Genes with the motif in their promoter (1111):
LOC107403254 LOC107403278 LOC107403280 LOC107403312 LOC107403332 LOC107403362 LOC107403382 LOC107403390 LOC107403421 LOC107403449 LOC107403495 LOC107403576 LOC107403580 LOC107403587 LOC107403688 LOC107403864 LOC107403923 LOC107403936 LOC107403976 LOC107403987 LOC107403997 LOC107404081 LOC107404101 LOC107404115 LOC107404225
LOC107404235 LOC107404352 LOC107404380 LOC107404459 LOC107404461 LOC107404557 LOC107404559 LOC107404561 LOC107404738 LOC107404758 LOC107404760 LOC107404800 LOC107404826 LOC107404912 LOC107404946 LOC107404984 LOC107405067 LOC107405139 LOC107405156 LOC107405316 LOC107405326 LOC107405404 LOC107405411 LOC107405433 LOC107405448
LOC107405464 LOC107405525 LOC107405540 LOC107405542 LOC107405558 LOC107405567 LOC107405582 LOC107405605 LOC107405639 LOC107405686 LOC107405711 LOC107405716 LOC107405778 LOC107405791 LOC107405792 LOC107405801 LOC107405812 LOC107405850 LOC107405903 LOC107405908 LOC107405911 LOC107405953 LOC107405963 LOC107405985 LOC107406006
LOC107406034 LOC107406091 LOC107406106 LOC107406146 LOC107406171 LOC107406203 LOC107406226 LOC107406230 LOC107406232 LOC107406260 LOC107406272 LOC107406291 LOC107406301 LOC107406328 LOC107406332 LOC107406394 LOC107406420 LOC107406471 LOC107406488 LOC107406553 LOC107406602 LOC107406617 LOC107406648 LOC107406652 LOC107406657
LOC107406814 LOC107406877 LOC107406884 LOC107406910 LOC107406923 LOC107406958 LOC107406975 LOC107407037 LOC107407040 LOC107407050 LOC107407062 LOC107407069 LOC107407095 LOC107407161 LOC107407164 LOC107407167 LOC107407188 LOC107407202 LOC107407209 LOC107407243 LOC107407245 LOC107407246 LOC107407251 LOC107407257 LOC107407258
LOC107407274 LOC107407356 LOC107407370 LOC107407425 LOC107407441 LOC107407460 LOC107407475 LOC107407496 LOC107407526 LOC107407533 LOC107407546 LOC107407547 LOC107407548 LOC107407555 LOC107407562 LOC107407576 LOC107407596 LOC107407597 LOC107407617 LOC107407634 LOC107407635 LOC107407644 LOC107407645 LOC107407673 LOC107407681
LOC107407684 LOC107407685 LOC107407724 LOC107407733 LOC107407741 LOC107407784 LOC107407797 LOC107407828 LOC107407829 LOC107407833 LOC107407849 LOC107407856 LOC107407857 LOC107407858 LOC107407877 LOC107407902 LOC107407904 LOC107407907 LOC107407916 LOC107407917 LOC107407927 LOC107407938 LOC107407952 LOC107407953 LOC107407980
LOC107408003 LOC107408021 LOC107408022 LOC107408026 LOC107408032 LOC107408033 LOC107408037 LOC107408053 LOC107408060 LOC107408061 LOC107408075 LOC107408079 LOC107408080 LOC107408081 LOC107408085 LOC107408086 LOC107408101 LOC107408102 LOC107408105 LOC107408111 LOC107408113 LOC107408114 LOC107408116 LOC107408126 LOC107408135
LOC107408137 LOC107408140 LOC107408141 LOC107408143 LOC107408145 LOC107408153 LOC107408155 LOC107408164 LOC107408180 LOC107408184 LOC107408197 LOC107408206 LOC107408210 LOC107408236 LOC107408237 LOC107408260 LOC107408261 LOC107408263 LOC107408264 LOC107408266 LOC107408267 LOC107408269 LOC107408277 LOC107408295 LOC107408296
LOC107408302 LOC107408304 LOC107408308 LOC107408318 LOC107408321 LOC107408333 LOC107408339 LOC107408360 LOC107408363 LOC107408364 LOC107408366 LOC107408369 LOC107408385 LOC107408388 LOC107408389 LOC107408393 LOC107408395 LOC107408415 LOC107408420 LOC107408421 LOC107408422 LOC107408423 LOC107408429 LOC107408430 LOC107408438
LOC107408458 LOC107408470 LOC107408471 LOC107408472 LOC107408499 LOC107408506 LOC107408527 LOC107408548 LOC107408551 LOC107408552 LOC107408569 LOC107408573 LOC107408584 LOC107408589 LOC107408601 LOC107408605 LOC107408613 LOC107408627 LOC107408632 LOC107408639 LOC107408645 LOC107408662 LOC107408668 LOC107408670 LOC107408679
LOC107408682 LOC107408683 LOC107408685 LOC107408693 LOC107408699 LOC107408704 LOC107408719 LOC107408737 LOC107408738 LOC107408753 LOC107408796 LOC107408825 LOC107408826 LOC107408842 LOC107408866 LOC107408888 LOC107408892 LOC107408893 LOC107408900 LOC107408901 LOC107408918 LOC107408933 LOC107408972 LOC107408973 LOC107408978
LOC107408985 LOC107408994 LOC107409001 LOC107409003 LOC107409027 LOC107409037 LOC107409050 LOC107409054 LOC107409055 LOC107409067 LOC107409068 LOC107409069 LOC107409082 LOC107409086 LOC107409087 LOC107409111 LOC107409114 LOC107409128 LOC107409133 LOC107409134 LOC107409139 LOC107409145 LOC107409150 LOC107409170 LOC107409171
LOC107409187 LOC107409189 LOC107409194 LOC107409196 LOC107409209 LOC107409213 LOC107409222 LOC107409231 LOC107409238 LOC107409243 LOC107409248 LOC107409252 LOC107409253 LOC107409256 LOC107409260 LOC107409267 LOC107409290 LOC107409293 LOC107409294 LOC107409306 LOC107409314 LOC107409321 LOC107409329 LOC107409336 LOC107409340
LOC107409366 LOC107409382 LOC107409383 LOC107409387 LOC107409395 LOC107409397 LOC107409400 LOC107409414 LOC107409421 LOC107409428 LOC107409449 LOC107409455 LOC107409458 LOC107409460 LOC107409462 LOC107409464 LOC107409486 LOC107409498 LOC107409499 LOC107409501 LOC107409507 LOC107409517 LOC107409543 LOC107409549 LOC107409561
LOC107409568 LOC107409583 LOC107409616 LOC107409646 LOC107409647 LOC107409662 LOC107409664 LOC107409672 LOC107409677 LOC107409686 LOC107409698 LOC107409706 LOC107409719 LOC107409725 LOC107409771 LOC107409808 LOC107409815 LOC107409830 LOC107409884 LOC107409922 LOC107409931 LOC107409938 LOC107409962 LOC107409989 LOC107410009
LOC107410020 LOC107410050 LOC107410072 LOC107410099 LOC107410176 LOC107410180 LOC107410230 LOC107410251 LOC107410257 LOC107410274 LOC107410323 LOC107410324 LOC107410341 LOC107410346 LOC107410356 LOC107410362 LOC107410466 LOC107410504 LOC107410537 LOC107410649 LOC107410675 LOC107410683 LOC107410733 LOC107410736 LOC107410826
LOC107410924 LOC107411011 LOC107411020 LOC107411076 LOC107411079 LOC107411168 LOC107411170 LOC107411203 LOC107411214 LOC107411368 LOC107411414 LOC107411425 LOC107411500 LOC107411522 LOC107411571 LOC107411575 LOC107411728 LOC107411768 LOC107411820 LOC107411879 LOC107411885 LOC107411895 LOC107411929 LOC107411943 LOC107412020
LOC107412187 LOC107412200 LOC107412235 LOC107412256 LOC107412287 LOC107412291 LOC107412339 LOC107412465 LOC107412466 LOC107412516 LOC107412602 LOC107412616 LOC107412648 LOC107412658 LOC107412660 LOC107412678 LOC107412708 LOC107412718 LOC107412726 LOC107412728 LOC107412786 LOC107412793 LOC107412823 LOC107412834 LOC107412890
LOC107412950 LOC107412985 LOC107412991 LOC107412994 LOC107413122 LOC107413123 LOC107413158 LOC107413172 LOC107413203 LOC107413214 LOC107413244 LOC107413251 LOC107413260 LOC107413279 LOC107413317 LOC107413328 LOC107413399 LOC107413475 LOC107413497 LOC107413525 LOC107413541 LOC107413733 LOC107413735 LOC107413795 LOC107413829
LOC107413839 LOC107413981 LOC107414062 LOC107414067 LOC107414082 LOC107414193 LOC107414258 LOC107414260 LOC107414278 LOC107414307 LOC107414318 LOC107414320 LOC107414426 LOC107414516 LOC107414520 LOC107414610 LOC107414622 LOC107414623 LOC107414728 LOC107414792 LOC107414846 LOC107414875 LOC107414883 LOC107414898 LOC107414900
LOC107414904 LOC107414916 LOC107414947 LOC107414985 LOC107415057 LOC107415064 LOC107415075 LOC107415223 LOC107415273 LOC107415315 LOC107415358 LOC107415371 LOC107415398 LOC107415415 LOC107415424 LOC107415493 LOC107415544 LOC107415550 LOC107415553 LOC107415558 LOC107415602 LOC107415636 LOC107415722 LOC107415762 LOC107415788
LOC107415800 LOC107415825 LOC107415827 LOC107415912 LOC107415941 LOC107415966 LOC107416005 LOC107416010 LOC107416012 LOC107416018 LOC107416024 LOC107416046 LOC107416053 LOC107416101 LOC107416156 LOC107416166 LOC107416188 LOC107416208 LOC107416228 LOC107416252 LOC107416255 LOC107416302 LOC107416304 LOC107416305 LOC107416332
LOC107416334 LOC107416337 LOC107416386 LOC107416460 LOC107416514 LOC107416518 LOC107416524 LOC107416539 LOC107416555 LOC107416602 LOC107416636 LOC107416648 LOC107416683 LOC107416685 LOC107416692 LOC107416869 LOC107416873 LOC107416912 LOC107416976 LOC107417007 LOC107417135 LOC107417157 LOC107417179 LOC107417255 LOC107417262
LOC107417264 LOC107417274 LOC107417308 LOC107417354 LOC107417378 LOC107417381 LOC107417397 LOC107417418 LOC107417421 LOC107417545 LOC107417800 LOC107417811 LOC107417826 LOC107417910 LOC107417921 LOC107417963 LOC107417974 LOC107418089 LOC107418100 LOC107418127 LOC107418185 LOC107418190 LOC107418243 LOC107418244 LOC107418245
LOC107418260 LOC107418267 LOC107418294 LOC107418350 LOC107418407 LOC107418496 LOC107418536 LOC107418567 LOC107418576 LOC107418610 LOC107418686 LOC107418718 LOC107418737 LOC107418782 LOC107418882 LOC107418890 LOC107418948 LOC107418957 LOC107419065 LOC107419133 LOC107419140 LOC107419203 LOC107419216 LOC107419271 LOC107419329
LOC107419334 LOC107419349 LOC107419352 LOC107419369 LOC107419370 LOC107419377 LOC107419378 LOC107419382 LOC107419497 LOC107419522 LOC107419636 LOC107419713 LOC107419717 LOC107419736 LOC107419751 LOC107419774 LOC107419779 LOC107419809 LOC107419873 LOC107419891 LOC107419912 LOC107419945 LOC107419968 LOC107419972 LOC107420172
LOC107420291 LOC107420369 LOC107420520 LOC107420523 LOC107420555 LOC107420559 LOC107420614 LOC107420628 LOC107420705 LOC107420717 LOC107420740 LOC107420774 LOC107420908 LOC107420920 LOC107420943 LOC107420957 LOC107420966 LOC107420967 LOC107420980 LOC107421013 LOC107421068 LOC107421095 LOC107421153 LOC107421199 LOC107421200
LOC107421213 LOC107421301 LOC107421318 LOC107421324 LOC107421392 LOC107421491 LOC107421570 LOC107421701 LOC107421732 LOC107421745 LOC107421767 LOC107421832 LOC107421844 LOC107421882 LOC107421904 LOC107421936 LOC107421961 LOC107421981 LOC107421992 LOC107422078 LOC107422118 LOC107422166 LOC107422184 LOC107422240 LOC107422318
LOC107422356 LOC107422379 LOC107422397 LOC107422406 LOC107422438 LOC107422619 LOC107422633 LOC107422641 LOC107422647 LOC107422659 LOC107422665 LOC107422681 LOC107422710 LOC107422728 LOC107422854 LOC107422855 LOC107422908 LOC107423002 LOC107423009 LOC107423012 LOC107423036 LOC107423037 LOC107423061 LOC107423110 LOC107423164
LOC107423195 LOC107423224 LOC107423301 LOC107423343 LOC107423422 LOC107423466 LOC107423480 LOC107423510 LOC107423586 LOC107423676 LOC107423710 LOC107423793 LOC107423797 LOC107423813 LOC107423816 LOC107423888 LOC107423928 LOC107423950 LOC107423960 LOC107423961 LOC107424016 LOC107424047 LOC107424140 LOC107424151 LOC107424169
LOC107424315 LOC107424342 LOC107424384 LOC107424426 LOC107424428 LOC107424429 LOC107424479 LOC107424509 LOC107424522 LOC107424542 LOC107424595 LOC107424713 LOC107424715 LOC107424716 LOC107424718 LOC107424870 LOC107424936 LOC107425010 LOC107425027 LOC107425084 LOC107425213 LOC107425219 LOC107425240 LOC107425309 LOC107425314
LOC107425320 LOC107425358 LOC107425460 LOC107425479 LOC107425678 LOC107425693 LOC107425711 LOC107425732 LOC107425757 LOC107425821 LOC107425860 LOC107425969 LOC107425973 LOC107426029 LOC107426041 LOC107426062 LOC107426067 LOC107426068 LOC107426129 LOC107426159 LOC107426161 LOC107426190 LOC107426215 LOC107426221 LOC107426233
LOC107426238 LOC107426277 LOC107426282 LOC107426329 LOC107426332 LOC107426346 LOC107426357 LOC107426461 LOC107426474 LOC107426494 LOC107426547 LOC107426597 LOC107426604 LOC107426623 LOC107426629 LOC107426661 LOC107426690 LOC107426723 LOC107426741 LOC107426770 LOC107426805 LOC107426847 LOC107426856 LOC107426871 LOC107426939
LOC107426948 LOC107426998 LOC107427012 LOC107427043 LOC107427363 LOC107427394 LOC107427401 LOC107427417 LOC107427418 LOC107427488 LOC107427489 LOC107427530 LOC107427541 LOC107427561 LOC107427614 LOC107427622 LOC107427631 LOC107427699 LOC107427700 LOC107427786 LOC107427797 LOC107427864 LOC107427957 LOC107427991 LOC107427998
LOC107428011 LOC107428023 LOC107428046 LOC107428066 LOC107428076 LOC107428112 LOC107428125 LOC107428172 LOC107428183 LOC107428195 LOC107428200 LOC107428201 LOC107428228 LOC107428229 LOC107428288 LOC107428303 LOC107428314 LOC107428324 LOC107428343 LOC107428354 LOC107428387 LOC107428406 LOC107428453 LOC107428459 LOC107428491
LOC107428583 LOC107428612 LOC107428633 LOC107428699 LOC107428828 LOC107428897 LOC107428907 LOC107429094 LOC107429181 LOC107429247 LOC107429284 LOC107429347 LOC107429349 LOC107429368 LOC107429370 LOC107429383 LOC107429420 LOC107429425 LOC107429493 LOC107429529 LOC107429559 LOC107429600 LOC107429603 LOC107429631 LOC107429679
LOC107429684 LOC107429703 LOC107429705 LOC107429725 LOC107429806 LOC107429813 LOC107429825 LOC107429827 LOC107429831 LOC107429892 LOC107429964 LOC107429969 LOC107429976 LOC107430065 LOC107430079 LOC107430153 LOC107430167 LOC107430179 LOC107430278 LOC107430419 LOC107430464 LOC107430478 LOC107430526 LOC107430527 LOC107430532
LOC107430535 LOC107430618 LOC107430623 LOC107430683 LOC107430801 LOC107430802 LOC107430805 LOC107430829 LOC107430830 LOC107430834 LOC107430966 LOC107431064 LOC107431067 LOC107431072 LOC107431087 LOC107431121 LOC107431124 LOC107431211 LOC107431237 LOC107431284 LOC107431401 LOC107431437 LOC107431470 LOC107431490 LOC107431493
LOC107431552 LOC107431581 LOC107431585 LOC107431649 LOC107431691 LOC107431692 LOC107431715 LOC107431716 LOC107431720 LOC107431761 LOC107431768 LOC107431801 LOC107431852 LOC107431861 LOC107431970 LOC107431972 LOC107431989 LOC107431998 LOC107432006 LOC107432031 LOC107432036 LOC107432053 LOC107432091 LOC107432141 LOC107432171
LOC107432262 LOC107432265 LOC107432343 LOC107432371 LOC107432449 LOC107432542 LOC107432576 LOC107432584 LOC107432661 LOC107432749 LOC107432755 LOC107432795 LOC107432807 LOC107432914 LOC107432960 LOC107432995 LOC107433023 LOC107433050 LOC107433076 LOC107433086 LOC107433089 LOC107433115 LOC107433179 LOC107433203 LOC107433216
LOC107433234 LOC107433256 LOC107433269 LOC107433319 LOC107433328 LOC107433380 LOC107433386 LOC107433459 LOC107433468 LOC107433495 LOC107433584 LOC107433599 LOC107433670 LOC107433683 LOC107433687 LOC107433692 LOC107433750 LOC107433766 LOC107433779 LOC107433781 LOC107433801 LOC107433819 LOC107433847 LOC107433944 LOC107433951
LOC107433987 LOC107434024 LOC107434031 LOC107434098 LOC107434246 LOC107434276 LOC107434467 LOC107434472 LOC107434478 LOC107434483 LOC107434491 LOC107434495 LOC107434570 LOC107434620 LOC107434626 LOC107434674 LOC107434730 LOC107434784 LOC107434808 LOC107434875 LOC107434886 LOC107434904 LOC107434952 LOC107435072 LOC107435090
LOC107435102 LOC107435133 LOC107435140 LOC107435173 LOC107435272 LOC107435309 LOC107435310 LOC107435317 LOC107435380 LOC107435383 LOC107435392 LOC107435398 LOC107435415 LOC107435417 LOC107435461 LOC107435487 LOC107435505 LOC107435592 LOC107435736 LOC107435808 LOC107435875 LOC107435876 LOC107435882 LOC107435905 LOC107435940
LOC107435943 LOC107435998 TRNAA-AGC TRNAA-CGC TRNAE-CUC TRNAF-GAA TRNAP-AGG TRNAP-UGG TRNAR-ACG TRNAR-CCU TRNAS-GCU
